Pathway: Polyketide sugar unit biosynthesis - Mycolicibacterium smegmatis MC2 155
KEGG pathway msm00523
Organism: Mycolicibacterium smegmatis MC2 155 (Prokaryotes > Bacteria > Actinomycetota > Mycolicibacterium)
Genes are placed on KEGG's reference pathway by orthology. The organism may not use every step.
Class: Metabolism > Metabolism of terpenoids and polyketides

[dTDP-L-Rha biosynthesis, Glc-1P => dTDP-L-Rha (module M00793, complete in this genome)]
1) D-Glucose 1-phosphate => dTDP-glucose. dTTP + D-Glucose 1-phosphate <=> Diphosphate + dTDP-glucose (R02328, EC 2.7.7.24). Catalysed by glucose-1-phosphate thymidylyltransferase: rfbA (MSMEG_0384), rfbA (MSMEG_5983).
2) dTDP-glucose => dTDP-4-oxo-6-deoxy-D-glucose. dTDP-glucose <=> dTDP-4-oxo-6-deoxy-D-glucose + H2O (R06513, EC 4.2.1.46). Catalysed by dTDP-glucose 4,6-dehydratase: rfbB (MSMEG_1512).
3) dTDP-4-oxo-6-deoxy-D-glucose => dTDP-4-dehydro-beta-L-rhamnose. Reaction R06514. No gene is listed for this step.
4) dTDP-4-dehydro-beta-L-rhamnose => dTDP-L-rhamnose. dTDP-L-rhamnose + NADP+ <=> dTDP-4-dehydro-beta-L-rhamnose + NADPH + H+ (R02777, EC 1.1.1.133). Catalysed by dTDP-4-dehydrorhamnose reductase: rfbD (MSMEG_1825).

[Other genes on the map]
* MSMEG_0386
* MSMEG_0991
* MSMEG_1510
* MSMEG_5977

[Modules complete in this genome]
* dTDP-L-Rha biosynthesis, Glc-1P => dTDP-L-Rha (M00793)
